Organism: Colletotrichum asianum. Proteins placed by automatic annotation (unreviewed entries).

Member: very-long-chain (3R)-3-hydroxyacyl-CoA dehydratase (EC 4.2.1.134). Genes: GQ607_004251 (A0A8H3WLL5), GQ607_007275 (A0A8H3ZML9)
  a very-long-chain (3R)-3-hydroxyacyl-CoA = a very-long-chain (2E)-enoyl-CoA + H2O [RHEA:45812]
Member: very-long-chain 3-oxoacyl-CoA reductase (EC 1.1.1.330). Genes: GQ607_002853 (A0A8H3ZWI9)
  a very-long-chain (3R)-3-hydroxyacyl-CoA + NADP(+) = a very-long-chain 3-oxoacyl-CoA + NADPH + H(+) [RHEA:48680]

Pathway: fatty acid biosynthesis (lipid metabolism) in Colletotrichum asianum.
